2-deoxy-D-ribose 1-phosphate degradation in Spiroplasma eriocheiris

Class: Carbohydrate degradation. Proteins placed by automatic annotation (unreviewed entries).

Sub-pathway: D-glyceraldehyde 3-phosphate and acetaldehyde from 2-deoxy-alpha-D-ribose 1-phosphate
Step 2 of 2: deoxyribose-phosphate aldolase (EC 4.1.2.4). Genes: deoC (SERIO_v1c09610, A0A0H3XLS1)
  2-deoxy-D-ribose 5-phosphate = D-glyceraldehyde 3-phosphate + acetaldehyde [RHEA:12821]
